One subsystem of EMBL GEMs Mycobacterium bacteremicum DSM 45578, a genome-scale metabolic model of Mycobacterium bacteremicum DSM 45578: 9 reactions and 10 genes.
The model file names no subsystems; reactions are grouped by the subsystem or pathway that their identifiers have in BiGG, VMH, KEGG or MetaCyc, so a group may be only a fragment of its pathway.

1. D-serine dehydrogenase
   NADP+ + D-Serine <-> 2-Aminomalonate semialdehyde + H+ + NADPH  (cytosol)
   Genes: WP_083061816.1

2. L-serine dehydrogenase, EC 1.1.1.276
   NADP+ + L-Serine <-> 2-Aminomalonate semialdehyde + H+ + NADPH  (cytosol)
   Genes: WP_083061816.1

3. Glycerate kinase, EC 2.7.1.31
   ATP + (R)-Glycerate -> D-Glycerate 2-phosphate + ADP + H+  (cytosol)
   Genes: WP_083059633.1

4. Phosphoglycerate dehydrogenase, EC 1.1.1.95
   3-Phospho-D-glycerate + NAD+ -> 3-Phosphohydroxypyruvate + H+ + NADH  (cytosol)
   Genes: WP_083056724.1

5. Phosphoserine transaminase, EC 2.6.1.52
   3-Phosphohydroxypyruvate + L-Glutamate -> 2-Oxoglutarate + O-Phospho-L-serine  (cytosol)
   Genes: WP_083058232.1

6. Phosphoserine phosphatase (L-serine), EC 3.1.3.3
   H2O + O-Phospho-L-serine -> Phosphate + L-Serine  (cytosol)
   Genes: WP_083056811.1 or WP_083061867.1

7. Glycine hydroxymethyltransferase, reversible, EC 2.1.2.1
   L-Serine + 5,6,7,8-Tetrahydrofolate <-> Glycine + H2O + 5,10-Methylenetetrahydrofolate  (cytosol)
   Genes: WP_083060069.1

8. L-serine deaminase, EC 4.3.1.19
   L-Serine -> Ammonium + Pyruvate  (cytosol)
   Genes: WP_083060530.1

9. L-threonine dehydrogenase, EC 1.1.1.103
   NAD+ + L-Threonine -> L-2-Amino-3-oxobutanoate + H+ + NADH  (cytosol)
   Genes: WP_083059498.1 or WP_083062088.1

Subsystem: Glycine and Serine Metabolism